# Chlorocyclohexane and chlorobenzene degradation - Pseudomonas viciae
KEGG pathway pvk00361
Organism: Pseudomonas viciae (Prokaryotes > Bacteria > other Gammaproteobacteria > Pseudomonas)
The steps and any description are KEGG's general ones. This genome's genes are matched to them by orthology.
Class: Metabolism > Xenobiotics biodegradation and metabolism

Reactions:
Chloroacetic acid => Glycolate. Chloroacetic acid + H2O <=> Glycolate + Hydrochloric acid (R05287, EC 3.8.1.2). Catalysed by 2-haloacid dehalogenase: EPZ47_17870.
4-Chlorocatechol => 5-Chloro-2-hydroxymuconic semialdehyde. 4-Chlorocatechol + Oxygen <=> 5-Chloro-2-hydroxymuconic semialdehyde (R05406, EC 1.13.11.2). Catalysed by catechol 2,3-dioxygenase: EPZ47_10830.

Compounds on the reference map, across all species:
CO2; Succinate; Catechol; Phenol; Glycolate; Hydroquinone; 2-Hydroxymuconate semialdehyde; Benzene; 4-Chlorophenol; 2-Maleylacetate; 4-Chlorocatechol; Pentachlorophenol; 2,4-Dichlorophenol; Benzene-1,2,4-triol; 3,5-Dichlorocatechol; Tetrachlorohydroquinone; 2-Chloro-cis,cis-muconate; 3-Chloro-cis,cis-muconate; 2,4-Dichlorophenoxyacetate; 2,4-Dichloro-cis,cis-muconate; cis-1,2-Dihydrobenzene-1,2-diol; cis-4-Carboxymethylenebut-2-en-4-olide; 2-Chloro-2,5-dihydro-5-oxofuran-2-acetate; cis-2-Chloro-4-carboxymethylenebut-2-en-1,4-olide; trans-2-Chloro-4-carboxymethylenebut-2-en-1,4-olide; 3-Chlorocatechol; 6-Chlorobenzene-1,2,4-triol; 2-Chloromaleylacetate; 1,2,4-Trichlorobenzene; gamma-Pentachlorocyclohexene; 1,3,4,6-Tetrachloro-1,4-cyclohexadiene; 2,4,5-Trichloro-2,5-cyclohexadiene-1-ol; 2,5-Dichloro-2,5-cyclohexadiene-1,4-diol; 2,5-Dichlorohydroquinone; Chlorohydroquinone; 2,5-Dichlorophenol; cis,cis-4-Hydroxymuconic semialdehyde; Chloroacetic acid; beta-1,2,3,4,5,6-Hexachlorocyclohexane; delta-3,4,5,6-Tetrachlorocyclohexene; Chlorobenzene; Lindane; 4-Chlorophenoxyacetate; 5-Chloro-2-hydroxymuconic semialdehyde; Protoanemonin; cis-Acetylacrylate; 1,4-Dichlorobenzene; 3,6-Dichloro-cis-1,2-dihydroxycyclohexa-3,5-diene; 3,6-Dichlorocatechol; 2,5-Dichloro-cis,cis-muconate; 2,6-Dichlorophenol; 2,6-Dichlorohydroquinone; 2,4,6-Trichlorophenol; 2,3,6-Trichlorohydroquinone; 2,4,5-Trichlorophenoxyacetic acid; 2,4,5-Trichlorophenol; 5-Chloro-1,2,4-trihydroxybenzene; 2-Hydroxy-1,4-benzoquinone; 5,6-Dichloro-1,3-cyclohexadiene; 3,4,6-Trichlorocatechol; 3,4,6-Trichloro-cis-1,2-dihydroxycyclohexa-3,5-diene; 2,3,5-Trichloro-cis,cis-muconate; 2,5-Dichloro-carboxymethylenebut-2-en-4-olide; 2,5-Dichloro-4-oxohex-2-enedioate; 2-Chloro-3-oxoadipate; 3-Chloro-cis-1,2-dihydroxycyclohexa-3,5-diene; trans-4-Carboxymethylenebut-2-en-4-olide; 2,4-Dichloroaniline; 4-Chloroaniline; beta-2,3,4,5,6-Pentachlorocyclohexanol; beta-2,3,5,6-Tetrachloro-1,4-cyclohexanediol; 3-Chloro-2-hydroxymuconic semialdehyde; 1,2,3,4-Tetrachlorobenzene; cis-Chlorobenzene dihydrodiol; Tetrachlorocatechol; Tetrachloro-cis,cis-muconate; 2,3,5-Trichlorodienelactone; 2,3,5-Trichloromaleylacetate; 2,4-Dichloro-3-oxoadipate; Chloranil; 2,6-Dichloro-p-benzoquinone; 2,5-Dichloro-p-benzoquinone; 5-Chloro-2-hydroxy-p-benzoquinone

Related pathways:
Citrate cycle (TCA cycle); Benzoate degradation; Glyoxylate and dicarboxylate metabolism
